Organism: Homo sapiens

Predicted complexes listed under this subunit:
1. NDUFAF8, [this subunit] [hu.MAP2]

Subunit: NDUFAF5